Peptidoglycan biosynthesis - Laribacter hongkongensis
KEGG pathway lhk00550
Organism: Laribacter hongkongensis (Prokaryotes > Bacteria > Betaproteobacteria > Laribacter)
The steps and any description are KEGG's general ones. This genome's genes are matched to them by orthology.
Only part of this genome's gene assignments is listed here.
Class: Metabolism > Glycan biosynthesis and metabolism

Peptidoglycan is a macromolecule made of long aminosugar strands cross-linked by short peptides. It forms the cell wall in bacteria surrounding the cytoplasmic membrane. The glycan strands are typically comprised of repeating N-acetylglucosamine (GlcNAc) and N-acetylmuramic acid (MurNAc) disaccharides. Each MurNAc is linked to a peptide of three to five amino acid residues. Disaccharide subunits are first assembled on the cytoplasmic side of the bacterial membrane on a polyisoprenoid anchor (lipid I and II). Polymerization of disaccharide subunits by transglycosylases and cross-linking of glycan strands by transpeptidases occur on the other side of the membrane. Bacterial cell wall biosynthesis inhibitors form a major class of antibiotics.

## Reactions
UDP-N-acetyl-alpha-D-glucosamine => UDP-N-acetyl-3-(1-carboxyvinyl)-D-glucosamine. Phosphoenolpyruvate + UDP-N-acetyl-alpha-D-glucosamine <=> UDP-N-acetyl-3-(1-carboxyvinyl)-D-glucosamine + Orthophosphate (R00660, EC 2.5.1.7). Catalysed by UDP-N-acetylglucosamine 1-carboxyvinyltransferase: murA (LHK_02549).
UDP-N-acetyl-3-(1-carboxyvinyl)-D-glucosamine => UDP-N-acetylmuramate. UDP-N-acetylmuramate + NAD+ <=> UDP-N-acetyl-3-(1-carboxyvinyl)-D-glucosamine + NADH + H+ (R03191, EC 1.3.1.98). Catalysed by UDP-N-acetylmuramate dehydrogenase: murB (LHK_02534).
UDP-N-acetylmuramate => UDP-N-acetylmuramoyl-L-alanine. ATP + UDP-N-acetylmuramate + L-Alanine <=> ADP + Orthophosphate + UDP-N-acetylmuramoyl-L-alanine (R03193, EC 6.3.2.8). Catalysed by UDP-N-acetylmuramate--alanine ligase: murC (LHK_03054).
UDP-N-acetylmuramoyl-L-alanine => UDP-N-acetylmuramoyl-L-alanyl-D-glutamate. ATP + UDP-N-acetylmuramoyl-L-alanine + D-Glutamate <=> ADP + Orthophosphate + UDP-N-acetylmuramoyl-L-alanyl-D-glutamate (R02783, EC 6.3.2.9). Catalysed by UDP-N-acetylmuramoylalanine--D-glutamate ligase: murD (LHK_03058).
UDP-N-acetylmuramoyl-L-alanyl-gamma-D-glutamyl-L-lysine + D-Alanyl-D-alanine => UDPMurNAc(oyl-L-Ala-D-gamma-Glu-L-Lys-D-Ala-D-Ala). ATP + UDP-N-acetylmuramoyl-L-alanyl-gamma-D-glutamyl-L-lysine + D-Alanyl-D-alanine <=> ADP + Orthophosphate + UDPMurNAc(oyl-L-Ala-D-gamma-Glu-L-Lys-D-Ala-D-Ala) (R04573, EC 6.3.2.10). Catalysed by UDP-N-acetylmuramoyl-tripeptide--D-alanyl-D-alanine ligase: murF (LHK_03060).
UDPMurNAc(oyl-L-Ala-D-gamma-Glu-L-Lys-D-Ala-D-Ala) + di-trans,poly-cis-Undecaprenyl phosphate => MurAc(oyl-L-Ala-D-gamma-Glu-L-Lys-D-Ala-D-Ala)-diphospho-undecaprenol. UDPMurNAc(oyl-L-Ala-D-gamma-Glu-L-Lys-D-Ala-D-Ala) + di-trans,poly-cis-Undecaprenyl phosphate <=> UMP + MurAc(oyl-L-Ala-D-gamma-Glu-L-Lys-D-Ala-D-Ala)-diphospho-undecaprenol (R05629, EC 2.7.8.13). Catalysed by phospho-N-acetylmuramoyl-pentapeptide-transferase: mraY (LHK_03059).
MurAc(oyl-L-Ala-D-gamma-Glu-L-Lys-D-Ala-D-Ala)-diphospho-undecaprenol => Undecaprenyl-diphospho-N-acetylmuramoyl-(N-acetylglucosamine)-L-alanyl-gamma-D-glutamyl-L-lysyl-D-alanyl-D-alanine. MurAc(oyl-L-Ala-D-gamma-Glu-L-Lys-D-Ala-D-Ala)-diphospho-undecaprenol + UDP-N-acetyl-alpha-D-glucosamine <=> Undecaprenyl-diphospho-N-acetylmuramoyl-(N-acetylglucosamine)-L-alanyl-gamma-D-glutamyl-L-lysyl-D-alanyl-D-alanine + UDP (R05662, EC 2.4.1.227). Catalysed by UDP-N-acetylglucosamine--N-acetylmuramyl-(pentapeptide) pyrophosphoryl-undecaprenol N-acetylglucosamine transferase: LHK_03055.
UDP-N-acetylmuramoyl-L-alanyl-D-glutamate => UDP-N-acetylmuramoyl-L-alanyl-gamma-D-glutamyl-meso-2,6-diaminopimelate. ATP + UDP-N-acetylmuramoyl-L-alanyl-D-glutamate + meso-2,6-Diaminoheptanedioate <=> ADP + Orthophosphate + UDP-N-acetylmuramoyl-L-alanyl-gamma-D-glutamyl-meso-2,6-diaminopimelate (R02788, EC 6.3.2.13). Catalysed by UDP-N-acetylmuramoyl-L-alanyl-D-glutamate--2,6-diaminopimelate ligase: murE (LHK_03061).
UDP-N-acetylmuramoyl-L-alanyl-gamma-D-glutamyl-meso-2,6-diaminopimelate + D-Alanyl-D-alanine => UDP-N-acetylmuramoyl-L-alanyl-D-glutamyl-6-carboxy-L-lysyl-D-alanyl-D-alanine. ATP + UDP-N-acetylmuramoyl-L-alanyl-gamma-D-glutamyl-meso-2,6-diaminopimelate + D-Alanyl-D-alanine <=> ADP + Orthophosphate + UDP-N-acetylmuramoyl-L-alanyl-D-glutamyl-6-carboxy-L-lysyl-D-alanyl-D-alanine (R04617, EC 6.3.2.10). Catalysed by UDP-N-acetylmuramoyl-tripeptide--D-alanyl-D-alanine ligase: murF.
UDP-N-acetylmuramoyl-L-alanyl-D-glutamyl-6-carboxy-L-lysyl-D-alanyl-D-alanine + di-trans,poly-cis-Undecaprenyl phosphate => Undecaprenyl-diphospho-N-acetylmuramoyl-L-alanyl-D-glutamyl-meso-2,6-diaminopimeloyl-D-alanyl-D-alanine. UDP-N-acetylmuramoyl-L-alanyl-D-glutamyl-6-carboxy-L-lysyl-D-alanyl-D-alanine + di-trans,poly-cis-Undecaprenyl phosphate <=> UMP + Undecaprenyl-diphospho-N-acetylmuramoyl-L-alanyl-D-glutamyl-meso-2,6-diaminopimeloyl-D-alanyl-D-alanine (R05630, EC 2.7.8.13). Catalysed by phospho-N-acetylmuramoyl-pentapeptide-transferase: mraY.
Undecaprenyl-diphospho-N-acetylmuramoyl-L-alanyl-D-glutamyl-meso-2,6-diaminopimeloyl-D-alanyl-D-alanine => Undecaprenyl-diphospho-N-acetylmuramoyl-(N-acetylglucosamine)-L-alanyl-D-glutamyl-meso-2,6-diaminopimeloyl-D-alanyl-D-alanine. Undecaprenyl-diphospho-N-acetylmuramoyl-L-alanyl-D-glutamyl-meso-2,6-diaminopimeloyl-D-alanyl-D-alanine + UDP-N-acetyl-alpha-D-glucosamine <=> Undecaprenyl-diphospho-N-acetylmuramoyl-(N-acetylglucosamine)-L-alanyl-D-glutamyl-meso-2,6-diaminopimeloyl-D-alanyl-D-alanine + UDP (R05032, EC 2.4.1.227). Catalysed by UDP-N-acetylglucosamine--N-acetylmuramyl-(pentapeptide) pyrophosphoryl-undecaprenol N-acetylglucosamine transferase: LHK_03055.
UDP-N-acetyl-3-(1-carboxyvinyl)-D-glucosamine => UDP-N-acetylmuramate. UDP-N-acetylmuramate + NADP+ <=> UDP-N-acetyl-3-(1-carboxyvinyl)-D-glucosamine + NADPH + H+ (R03192, EC 1.3.1.98). Catalysed by UDP-N-acetylmuramate dehydrogenase: murB.
D-Alanine <=> D-Alanyl-D-alanine. ATP + 2 D-Alanine <=> ADP + Orthophosphate + D-Alanyl-D-alanine (R01150, EC 6.3.2.4). Catalysed by D-alanine-D-alanine ligase: ddlB (LHK_03053).
trans,trans-Farnesyl diphosphate => di-trans,poly-cis-Undecaprenyl diphosphate. trans,trans-Farnesyl diphosphate + 8 Isopentenyl diphosphate <=> di-trans,poly-cis-Undecaprenyl diphosphate + 8 Diphosphate (R06447, EC 2.5.1.31). Catalysed by undecaprenyl diphosphate synthase: uppS (LHK_02070).
di-trans,poly-cis-Undecaprenyl diphosphate => di-trans,poly-cis-Undecaprenyl phosphate. di-trans,poly-cis-Undecaprenyl diphosphate + H2O <=> di-trans,poly-cis-Undecaprenyl phosphate + Orthophosphate (R05627, EC 3.6.1.27). Catalysed by undecaprenyl-diphosphatase: uppP (LHK_02940); undecaprenyl-diphosphatase: LHK_03030.

## Other genes on the map
ftsI (LHK_03062): FtsI [K03587; EC 3.4.16.4]
ftsW (LHK_03057): FtsW [K03588; EC 2.4.99.28]
mtgA (LHK_01872): MtgA [K03814; EC 2.4.99.28]
mrcA (LHK_02959): MrcA [K05366; EC 2.4.99.28, 3.4.16.4]
mrdA (LHK_03073): MrdA [K05515; EC 3.4.16.4]
mrdB (LHK_03074): MrdB [K05837; EC 2.4.99.28]
dacC (LHK_00975): DacC [K07258; EC 3.4.16.4]
dacB (LHK_02836): DacB [K07259; EC 3.4.16.4, 3.4.21.-]
